Organism: Rattus norvegicus (translated from human by orthology)

Regulation collected from pathway and interaction resources:
Myc (Myc proto-oncogene protein) activates [this gene product] [SPIKE; PMID 17093053]
A0A0G2JSI8 regulates transcription of [this gene product] [HTRIdb; PMID 20610535]
Foxp3 regulates transcription of [this gene product] [HTRIdb; PMID 20554955]
Binding partners, no direction known: Appbp2 [HuRI, IntAct; PMID 25416956, 32296183]

Target: Ak3
Identifier: A0A8I6G902